Purine metabolism - Microbacterium horticulturae
KEGG pathway mhot00230
Organism: Microbacterium horticulturae (Prokaryotes > Bacteria > Actinomycetota > Microbacterium)
Genes are placed on KEGG's reference pathway by orthology. The organism may not use every step.
Only part of this genome's gene assignments is listed here.
Class: Metabolism > Nucleotide metabolism

De novo purine biosynthesis, PRPP + glutamine => IMP (module M00048, complete in this genome):
1. 5-Phospho-alpha-D-ribose 1-diphosphate + L-Glutamine => 5-Phosphoribosylamine. 5-Phosphoribosylamine + Diphosphate + L-Glutamate <=> L-Glutamine + 5-Phospho-alpha-D-ribose 1-diphosphate + H2O (R01072, EC 2.4.2.14). Catalysed by amidophosphoribosyltransferase: purF (PU630_00595).
2. 5-Phosphoribosylamine => 5'-Phosphoribosylglycinamide. ATP + 5-Phosphoribosylamine + Glycine <=> ADP + Orthophosphate + 5'-Phosphoribosylglycinamide (R04144, EC 6.3.4.13). Catalysed by phosphoribosylamine---glycine ligase: purD (PU630_00570).
3. 5'-Phosphoribosylglycinamide => 5'-Phosphoribosyl-N-formylglycinamide. 10-Formyltetrahydrofolate + 5'-Phosphoribosylglycinamide <=> Tetrahydrofolate + 5'-Phosphoribosyl-N-formylglycinamide (R04325, EC 2.1.2.2). Catalysed by phosphoribosylglycinamide formyltransferase 1: purN (PU630_12550).
4. 5'-Phosphoribosyl-N-formylglycinamide => 2-(Formamido)-N1-(5'-phosphoribosyl)acetamidine. ATP + 5'-Phosphoribosyl-N-formylglycinamide + L-Glutamine + H2O <=> ADP + Orthophosphate + 2-(Formamido)-N1-(5'-phosphoribosyl)acetamidine + L-Glutamate (R04463, EC 6.3.5.3). Catalysed by phosphoribosylformylglycinamidine synthase subunit PurS: purS (PU630_00455); phosphoribosylformylglycinamidine synthase subunit PurQ / glutaminase: purQ (PU630_00450); phosphoribosylformylglycinamidine synthase subunit PurL: purL (PU630_00310).
5. 2-(Formamido)-N1-(5'-phosphoribosyl)acetamidine => Aminoimidazole ribotide. ATP + 2-(Formamido)-N1-(5'-phosphoribosyl)acetamidine <=> ADP + Orthophosphate + Aminoimidazole ribotide (R04208, EC 6.3.3.1). Catalysed by phosphoribosylformylglycinamidine cyclo-ligase: purM (PU630_00590).
6. Aminoimidazole ribotide => 5-Carboxyamino-1-(5-phospho-D-ribosyl)imidazole. Reaction R07404.
7. 5-Carboxyamino-1-(5-phospho-D-ribosyl)imidazole <=> 1-(5-Phospho-D-ribosyl)-5-amino-4-imidazolecarboxylate (R07405, EC 5.4.99.18). Catalysed by 5-(carboxyamino)imidazole ribonucleotide mutase: purE (PU630_11785).
8. 1-(5-Phospho-D-ribosyl)-5-amino-4-imidazolecarboxylate <=> 1-(5'-Phosphoribosyl)-5-amino-4-(N-succinocarboxamide)-imidazole. ATP + 1-(5-Phospho-D-ribosyl)-5-amino-4-imidazolecarboxylate + L-Aspartate <=> ADP + Orthophosphate + 1-(5'-Phosphoribosyl)-5-amino-4-(N-succinocarboxamide)-imidazole (R04591, EC 6.3.2.6). Catalysed by phosphoribosylaminoimidazole-succinocarboxamide synthase: PU630_00535.
9. 1-(5'-Phosphoribosyl)-5-amino-4-(N-succinocarboxamide)-imidazole <=> 1-(5'-Phosphoribosyl)-5-amino-4-imidazolecarboxamide. 1-(5'-Phosphoribosyl)-5-amino-4-(N-succinocarboxamide)-imidazole <=> Fumarate + 1-(5'-Phosphoribosyl)-5-amino-4-imidazolecarboxamide (R04559, EC 4.3.2.2). Catalysed by adenylosuccinate lyase: purB (PU630_16655).
10. 1-(5'-Phosphoribosyl)-5-amino-4-imidazolecarboxamide => 1-(5'-Phosphoribosyl)-5-formamido-4-imidazolecarboxamide. Reaction R04560 or R06975.
11. 1-(5'-Phosphoribosyl)-5-formamido-4-imidazolecarboxamide <=> IMP. Reaction R01127.

Deoxyribonucleotide biosynthesis, ADP/GDP/CDP/UDP => dATP/dGTP/dCTP/dUTP (module M00053, complete in this genome):
1. ADP => dADP. dADP + Thioredoxin disulfide + H2O <=> Thioredoxin + ADP (R02017, EC 1.17.4.1). Catalysed by ribonucleoside-diphosphate reductase alpha chain: nrdE (PU630_05245); ribonucleoside-diphosphate reductase beta chain: nrdF (PU630_05250).
2. dADP <=> dATP. ATP + dADP <=> ADP + dATP (R01137, EC 2.7.4.6). Catalysed by nucleoside-diphosphate kinase: ndk (PU630_07175).
3. New starting compound: GDP => dGDP. dGDP + Thioredoxin disulfide + H2O <=> GDP + Thioredoxin (R02019, EC 1.17.4.1). Catalysed by ribonucleoside-diphosphate reductase alpha chain: nrdE; ribonucleoside-diphosphate reductase beta chain: nrdF.
4. dGDP <=> dGTP. ATP + dGDP <=> ADP + dGTP (R01857, EC 2.7.4.6). Catalysed by nucleoside-diphosphate kinase: ndk.
5. New starting compound: CDP => dCDP. dCDP + Thioredoxin disulfide + H2O <=> Thioredoxin + CDP (R02024, EC 1.17.4.1). Catalysed by ribonucleoside-diphosphate reductase alpha chain: nrdE; ribonucleoside-diphosphate reductase beta chain: nrdF.
6. dCDP => dCTP. ATP + dCDP <=> ADP + dCTP (R02326, EC 2.7.4.6). Catalysed by nucleoside-diphosphate kinase: ndk.
7. New starting compound: UDP => dUDP. dUDP + Thioredoxin disulfide + H2O <=> Thioredoxin + UDP (R02018, EC 1.17.4.1). Catalysed by ribonucleoside-diphosphate reductase alpha chain: nrdE; ribonucleoside-diphosphate reductase beta chain: nrdF.
8. dUDP => dUTP. ATP + dUDP <=> ADP + dUTP (R02331, EC 2.7.4.6). Catalysed by nucleoside-diphosphate kinase: ndk.

Adenine ribonucleotide biosynthesis, IMP => ADP,ATP (module M00049, complete in this genome):
1. IMP => N6-(1,2-Dicarboxyethyl)-AMP. Reaction R01135.
2. N6-(1,2-Dicarboxyethyl)-AMP => AMP. N6-(1,2-Dicarboxyethyl)-AMP <=> Fumarate + AMP (R01083, EC 4.3.2.2). Catalysed by adenylosuccinate lyase: purB.
3. AMP <=> ADP. Reaction R00127 or R00333.
4. ADP <=> ATP. ATP + NDP <=> ADP + Nucleoside triphosphate (R00331, EC 2.7.4.6). Catalysed by nucleoside-diphosphate kinase: ndk.

Guanine ribonucleotide biosynthesis, IMP => GDP,GTP (module M00050, partly present):
1. IMP => Xanthosine 5'-phosphate. Reaction R01130.
2. Xanthosine 5'-phosphate => GMP. Reaction R01230 or R01231.
3. GMP <=> GDP. ATP + GMP <=> ADP + GDP (R00332, EC 2.7.4.8). Catalysed by guanylate kinase: gmk (PU630_08280).
4. GDP <=> GTP. ATP + GDP <=> ADP + GTP (R00330, EC 2.7.4.6). Catalysed by nucleoside-diphosphate kinase: ndk.

Further reactions:
Adenosine => Inosine. Adenosine + H2O <=> Inosine + Ammonia (R01560, EC 3.5.4.4). Catalysed by adenosine deaminase: PU630_11950.
1-(5'-Phosphoribosyl)-5-amino-4-imidazolecarboxamide <=> 5-Amino-4-imidazolecarboxyamide. 1-(5'-Phosphoribosyl)-5-amino-4-imidazolecarboxamide + Diphosphate <=> 5-Amino-4-imidazolecarboxyamide + 5-Phospho-alpha-D-ribose 1-diphosphate (R04378, EC 2.4.2.7). Catalysed by adenine phosphoribosyltransferase: PU630_00435.
Hypoxanthine => IMP. IMP + Diphosphate <=> Hypoxanthine + 5-Phospho-alpha-D-ribose 1-diphosphate (R01132, EC 2.4.2.8). Catalysed by hypoxanthine phosphoribosyltransferase: hpt (PU630_01205).
Deoxyadenosine => Deoxyinosine. Deoxyadenosine + H2O <=> Deoxyinosine + Ammonia (R02556, EC 3.5.4.4). Catalysed by adenosine deaminase: PU630_11950.
AMP <=> Adenine. AMP + Diphosphate <=> Adenine + 5-Phospho-alpha-D-ribose 1-diphosphate (R00190, EC 2.4.2.7). Catalysed by adenine phosphoribosyltransferase: PU630_00435.
Inosine => Hypoxanthine. Inosine + H2O <=> Hypoxanthine + D-Ribose (R01770, EC 3.2.2.2). Catalysed by inosine/uridine nucleosidase: PU630_16240.
Xanthine => Xanthosine 5'-phosphate. Xanthosine 5'-phosphate + Diphosphate <=> Xanthine + 5-Phospho-alpha-D-ribose 1-diphosphate (R02142, EC 2.4.2.8). Catalysed by hypoxanthine phosphoribosyltransferase: hpt.
3',5'-Cyclic AMP => AMP. 3',5'-Cyclic AMP + H2O <=> AMP (R00191, EC 3.1.4.53). Catalysed by 3',5'-cyclic-AMP phosphodiesterase: PU630_10900.
Guanine => GMP. GMP + Diphosphate <=> Guanine + 5-Phospho-alpha-D-ribose 1-diphosphate (R01229, EC 2.4.2.8). Catalysed by hypoxanthine phosphoribosyltransferase: hpt.
dGTP => dGMP. dGTP + H2O <=> dGMP + Diphosphate (R01855, EC 3.6.1.-). Catalysed by XTP/dITP diphosphohydrolase: rdgB (PU630_09365).
dGMP <=> dGDP. ATP + dGMP <=> ADP + dGDP (R02090, EC 2.7.4.8). Catalysed by guanylate kinase: gmk.
N6-Succino-2-amino-2'-deoxyadenylate => dZMP. N6-Succino-2-amino-2'-deoxyadenylate <=> dZMP + Fumarate (R12851, EC 4.3.2.2). Catalysed by adenylosuccinate lyase: purB.
dZMP => dZDP. dZMP + ATP <=> dZDP + ADP (R12852, EC 2.7.4.8). Catalysed by guanylate kinase: gmk.
dZDP => dZTP. dZDP + ATP <=> dZTP + ADP (R12853, EC 2.7.4.6). Catalysed by nucleoside-diphosphate kinase: ndk.
GTP => Guanosine 3'-diphosphate 5'-triphosphate. ATP + GTP <=> AMP + Guanosine 3'-diphosphate 5'-triphosphate (R00429, EC 2.7.6.5). Catalysed by GTP diphosphokinase / guanosine-3',5'-bis(diphosphate) 3'-diphosphatase: PU630_08120.
Guanosine 3'-diphosphate 5'-triphosphate <=> Guanosine 3',5'-bis(diphosphate). Guanosine 3'-diphosphate 5'-triphosphate + H2O <=> Guanosine 3',5'-bis(diphosphate) + Orthophosphate (R03409, EC 3.6.1.11, 3.6.1.40). Catalysed by exopolyphosphatase / guanosine-5'-triphosphate,3'-diphosphate pyrophosphatase: PU630_12955.
Guanosine 3',5'-bis(diphosphate) <=> GDP. Guanosine 3',5'-bis(diphosphate) + H2O <=> GDP + Diphosphate (R00336, EC 3.1.7.2). Catalysed by GTP diphosphokinase / guanosine-3',5'-bis(diphosphate) 3'-diphosphatase: PU630_08120.
IDP <=> ITP. ATP + IDP <=> ADP + ITP (R00722, EC 2.7.4.6). Catalysed by nucleoside-diphosphate kinase: ndk.
ITP => IMP. ITP + H2O <=> IMP + Diphosphate (R00720, EC 3.6.1.66). Catalysed by XTP/dITP diphosphohydrolase: rdgB.
alpha-D-Ribose 1-phosphate <=> D-Ribose 5-phosphate (R01057, EC 5.4.2.2). Catalysed by phosphoglucomutase: pgm (PU630_02510).
XTP => Xanthosine 5'-phosphate. XTP + H2O <=> Xanthosine 5'-phosphate + Diphosphate (R02720, EC 3.6.1.66). Catalysed by XTP/dITP diphosphohydrolase: rdgB.
dIDP <=> dITP. ATP + dIDP <=> ADP + dITP (R03530, EC 2.7.4.6). Catalysed by nucleoside-diphosphate kinase: ndk.
dITP => 2'-Deoxyinosine 5'-phosphate. dITP + H2O <=> 2'-Deoxyinosine 5'-phosphate + Diphosphate (R03531, EC 3.6.1.66). Catalysed by XTP/dITP diphosphohydrolase: rdgB.
Sulfate => Adenylyl sulfate. ATP + Sulfate <=> Diphosphate + Adenylyl sulfate (R00529, EC 2.7.7.4). Catalysed by sulfate adenylyltransferase subunit 1: cysN (PU630_11745); sulfate adenylyltransferase subunit 2: cysD (PU630_11740).

Modules complete in this genome:
De novo purine biosynthesis, PRPP + glutamine => IMP (M00048)
Adenine ribonucleotide biosynthesis, IMP => ADP,ATP (M00049)
Deoxyribonucleotide biosynthesis, ADP/GDP/CDP/UDP => dATP/dGTP/dCTP/dUTP (M00053)
